Organism: Diutina rugosa. Proteins placed by automatic annotation (unreviewed entries).

Other members. Genes: DIURU_002856 (A0A642UNG5)

Pathway: glycerol degradation via glycerol kinase pathway (polyol metabolism) in Diutina rugosa.
